3',5'-cyclic AMP degradation in Lepisosteus oculatus

Class: Purine metabolism. Proteins placed by automatic annotation (unreviewed entries).

Sub-pathway: AMP from 3',5'-cyclic AMP
Step 1 of 1: 3',5'-cyclic-AMP phosphodiesterase (EC 3.1.4.53). Genes: ENSLOCG00000001972.1 (W5M1P0), ENSLOCG00000006922.1 (W5MJ19), ENSLOCG00000007575.1 (W5MLE4), ENSLOCG00000007665.1 (W5MLP9)
  3',5'-cyclic AMP + H2O = AMP + H(+) [RHEA:25277]

Not placed at a step:
Other members. Genes: ENSLOCG00000005705.1 (W5MET4), ENSLOCG00000012971.1 (W5N5S4)
